Pathway: Amyotrophic lateral sclerosis - Ovis canadensis (bighorn sheep)
KEGG pathway ocan05014
Organism: Ovis canadensis (bighorn sheep) (Eukaryotes > Animals > Mammals > Artiodactyla)
Derived from the reference map by orthology, which does not show that the pathway is active here.
Only part of this genome's gene assignments is listed here.
Class: Human Diseases > Neurodegenerative disease

[Interactions and regulation (reference wiring, genes placed by orthology)]
  APAF1 activates CASP9.
  CASP9 activates CASP3.
  TARDBP inhibits ND1 group (ND1, ND3, ND4, ND6, NDUFV1, NDUFV2, NDUFA2, NDUFA5, NDUFA8, NDUFA9, NDUFAB1, NDUFA12, NDUFA13, NDUFB2, NDUFB3, NDUFB5, NDUFB8, NDUFB10, NDUFB11, NDUFS1, NDUFS4, NDUFS5, NDUFS8, 138418706 [NDUFA5], 138424825 [NDUFB11], 138421874 [NDUFC1]).
  BCL2 binds SOD1.
  SOD1 activates Superoxide/Hydrogen peroxide/Peroxynitrite.
  SOD1 inhibits BCL2, TOMM40L/TOMM40 and VDAC1.
  SOD1 indirectly inhibits SDHC and COX3 group (COX3, COX1, COX4I1, COX5A, COX5B, COX6A1, COX6A2, COX6B1, COX6B2, COX7A1, COX7A2L, COX7A2, COX7B2, COX7B, COX7C, COX8C, COX8A, 138433577 [COX5B], 138432744 [COX7B], 138422960 [COX7C], 138426599 [COX8], 138929804 [COX8]).
  ALS2 has lost its interaction with RAB5A.
  NOS2 activates Nitric oxide.
  The complex of TBK1 + TANK/138432653 [TANK] activates SMCR8 by phosphorylation.
  MTOR inhibits the complex of ULK1/ULK2 + ATG13 + RB1CC1 + ATG101 by phosphorylation.
  The complex of C9orf72 + WDR41 + SMCR8 activates RAB8A.
  RAB1A has lost its interaction with C9orf72.
  C9orf72 has lost its interaction with the complex of ULK1/ULK2 + ATG13 + RB1CC1 + ATG101.
  ATG2B/ATG2A binds WIPI1/WIPI2.
  SOD1 inhibits the complex of PSMA6 group (PSMA6, PSMA2, PSMA4, PSMA7, PSMA8, PSMA5, PSMA1, PSMA3, PSMB6, PSMB3, PSMB2, PSMB5, PSMB1, 138445431 [PSMA3]) + PSMC1 group (PSMC1, PSMC6, PSMC3, PSMD2, PSMD3, PSMD12, PSMD11, PSMD6, PSMD14, PSMD8, ADRM1, SEM1) by phosphorylation.
  SOD1 has lost its interaction with PPP3CB group (PPP3CB, PPP3CC, PPP3CA, PPP3R2, PPP3R1).
  PPP3CB group has lost its interaction with TARDBP.
  TARDBP indirectly inhibits the complex of PSMA6 group + PSMC1 group.
  The complex of ULK1/ULK2 + ATG13 + ATG101 activates the complex of BECN2/BECN1 + PIK3R4 + NRBF2 + PIK3C3 + ATG14 by phosphorylation.
  The complex of BECN2/BECN1 + PIK3R4 + NRBF2 + PIK3C3 + ATG14 activates 1-Phosphatidyl-1D-myo-inositol 3-phosphate.
  1-Phosphatidyl-1D-myo-inositol 3-phosphate activates WIPI1/WIPI2.
  NCBP1 binds RNA.
  ALYREF binds RNA.
  NXT1/NXT2/138426543 [NXT1_2] binds RNA.
  SRSF3/SRSF7 binds RNA.
  HDAC6 activates TARDBP by ubiquitination.
  TARDBP has lost its interaction with RNA.
  FUS has lost its interaction with RNA.
  ATXN2/ATXN2L has lost its interaction with RNA.
  HNRNPA2B1 has lost its interaction with RNA.
  L-Glutamate activates GRIA2 group (GRIA2, GRIN2A, GRIN2C, GRIN2D).
  SOD1 inhibits HSPA5 by phosphorylation.
  HSPA5 inhibits ATF6, ERN1 and EIF2AK3 by phosphorylation.
  ERN1 activates XBP1 and TRAF2.
  TRAF2 activates MAP3K5.
  ATF6 induces expression of DDIT3.
  EIF2AK3 activates EIF2S1/138432526 [EIF2S1].
  EIF2S1/138432526 [EIF2S1] activates ATF4/138445340 [ATF4].
  ATF4/138445340 [ATF4] induces expression of DDIT3.
  CHCHD10 has lost its interaction with TARDBP.
  VAPB inhibits ATF6 by phosphorylation.
  TNF activates TNFRSF1A/TNFRSF1B.
  TNFRSF1A/TNFRSF1B activates DAXX.
  DAXX activates MAP3K5.
  MAP3K5 activates MAP2K3 by phosphorylation.
  MAP2K3 activates MAPK13/MAPK11/MAPK12 by phosphorylation.
  MAPK13/MAPK11/MAPK12 phosphorylates NEFM and NEFH.
  NEFH inhibits KIF5B group (KIF5B, KIF5C, KIF5A, KLC3, KLC1, KLC4, KLC2).
  NEFM inhibits KIF5B group.
  NOS1 activates Nitric oxide.
  NRG2/NRG3 has lost its interaction with ERBB4.
  Copper activates SOD1.
  SOD1 activates Hydrogen peroxide.
  GPX8 group (GPX8, GPX1, GPX5, GPX6, GPX3, GPX2) activates H2O.
  CAT activates H2O.
  SOD1 activates Hydroxyl radical.
  Hydroxyl radical inhibits NEFM and NEFH.
  PRPH binds NEFM and NEFH.
  SOD1 inhibits the complex of DCTN3 group (DCTN3, DCTN4, DCTN5, DCTN6, ACTR1A, ACTR1B, ACTR10) + DNAH17 group (DNAH17, DNAH2, DNAH5, DNAH10, DNAH12, DNAH1, DNAH8, DNAH3, DNAH7, DNAH6, DNAH11, DNAH9, DNAI2, DNAL1, 138415814 [DNAH]).

[Genes]
  SDHC (138417174): succinate dehydrogenase (ubiquinone) cytochrome b560 subunit [K00236]
  CYTB (11030007): ubiquinol-cytochrome c reductase cytochrome b subunit [K00412]
  CYC1 (138445657): ubiquinol-cytochrome c reductase cytochrome c1 subunit [K00413]
  UQCRC2 (138429132): ubiquinol-cytochrome c reductase core subunit 2 [K00415]
  UQCRH (138440632): ubiquinol-cytochrome c reductase subunit 6 [K00416]
  138442441: ubiquinol-cytochrome c reductase subunit 9 [K00419]
  UQCR10 (138929777): ubiquinol-cytochrome c reductase subunit 9 [K00419]
  GPX8 (138422007): glutathione peroxidase [K00432; EC 1.11.1.9]
  GPX1 (138424875): glutathione peroxidase [K00432; EC 1.11.1.9]
  GPX5 (138425626): glutathione peroxidase [K00432; EC 1.11.1.9]
  GPX6 (138425629): glutathione peroxidase [K00432; EC 1.11.1.9]
  GPX3 (138441381): glutathione peroxidase [K00432; EC 1.11.1.9]
  GPX2 (138443819): glutathione peroxidase [K00432; EC 1.11.1.9]
  PIK3C3 (138428449): phosphatidylinositol 3-kinase [K00914; EC 2.7.1.137]
  APAF1 (138437572): apoptotic protease-activating factor [K02084]
  ATP8 (11030000): F-type H+-transporting ATPase subunit 8 [K02125]
  ATP6 (11030001): F-type H+-transporting ATPase subunit a [K02126]
  138427682: F-type H+-transporting ATPase subunit b [K02127]
  ATP5PB (138445734): F-type H+-transporting ATPase subunit b [K02127]
  ATP5MC1 (138415092): F-type H+-transporting ATPase subunit c [K02128]
  ATP5MC3 (138433851): F-type H+-transporting ATPase subunit c [K02128]
  138441503: F-type H+-transporting ATPase subunit c [K02128]
  ATP5F1A (138428268): F-type H+-transporting ATPase subunit alpha [K02132]
  ATP5F1B (138437505): F-type H+-transporting ATPase subunit beta [K02133; EC 7.1.2.2]
  ATP5F1E (138929739): F-type H+-transporting ATPase subunit epsilon [K02135]
  138929817: F-type H+-transporting ATPase subunit epsilon [K02135]
  ATP5F1C (138417322): F-type H+-transporting ATPase subunit gamma [K02136]
  ATP5PO (138417875): F-type H+-transporting ATPase subunit O [K02137]
  ATP5PD (138414551): F-type H+-transporting ATPase subunit d [K02138]
  BAD (138426998): Bcl-2-antagonist of cell death [K02158]
  BAX (138419063): apoptosis regulator BAX [K02159]
  BCL2 (138428422): apoptosis regulator Bcl-2 [K02161]
  CASP3 (138431063): caspase 3 [K02187; EC 3.4.22.56]
  COX1 (11029998): cytochrome c oxidase subunit 1 [K02256; EC 7.1.1.9]
  COX3 (11030002): cytochrome c oxidase subunit 3 [K02262]
  COX4I1 (138419703): cytochrome c oxidase subunit 4 [K02263]
  COX5A (138423825): cytochrome c oxidase subunit 5a [K02264]
  138433577: cytochrome c oxidase subunit 5b [K02265]
  COX5B (138437146): cytochrome c oxidase subunit 5b [K02265]
  COX6A1 (138422749): cytochrome c oxidase subunit 6a [K02266]
  COX6A2 (138428654): cytochrome c oxidase subunit 6a [K02266]
  COX6B1 (138418803): cytochrome c oxidase subunit 6b [K02267]
  COX6B2 (138419499): cytochrome c oxidase subunit 6b [K02267]
  COX7A1 (138418805): cytochrome c oxidase subunit 7a [K02270]
  COX7A2L (138437010): cytochrome c oxidase subunit 7a [K02270]
  COX7A2 (138444704): cytochrome c oxidase subunit 7a [K02270]
  138432744: cytochrome c oxidase subunit 7b [K02271]
  COX7B2 (138442902): cytochrome c oxidase subunit 7b [K02271]
  COX7B (138931098): cytochrome c oxidase subunit 7b [K02271]
  138422960: cytochrome c oxidase subunit 7c [K02272]
  COX7C (138440491): cytochrome c oxidase subunit 7c [K02272]
  COX8C (138423421): cytochrome c oxidase subunit 8 [K02273]
  138426599: cytochrome c oxidase subunit 8 [K02273]
  COX8A (138929802): cytochrome c oxidase subunit 8 [K02273]
  138929804: cytochrome c oxidase subunit 8 [K02273]
  DAXX (138425099): death-associated protein 6 [K02308]
  PSMA1 (138420816): 20S proteasome subunit alpha 6 [K02725; EC 3.4.25.1]
  PSMA2 (138439430): 20S proteasome subunit alpha 2 [K02726; EC 3.4.25.1]
  PSMA3 (138443761): 20S proteasome subunit alpha 7 [K02727; EC 3.4.25.1]
  138445431: 20S proteasome subunit alpha 7 [K02727; EC 3.4.25.1]
  PSMA4 (138423784): 20S proteasome subunit alpha 3 [K02728; EC 3.4.25.1]
  PSMA5 (138431980): 20S proteasome subunit alpha 5 [K02729; EC 3.4.25.1]
  PSMA6 (138423147): 20S proteasome subunit alpha 1 [K02730; EC 3.4.25.1]
  PSMA7 (138417084): 20S proteasome subunit alpha 4 [K02731; EC 3.4.25.1]
  PSMA8 (138428455): 20S proteasome subunit alpha 4 [K02731; EC 3.4.25.1]
  PSMB1 (138445436): 20S proteasome subunit beta 6 [K02732; EC 3.4.25.1]
  PSMB2 (138416449): 20S proteasome subunit beta 4 [K02734; EC 3.4.25.1]
  PSMB3 (138415142): 20S proteasome subunit beta 3 [K02735; EC 3.4.25.1]
  PSMB5 (138443411): 20S proteasome subunit beta 5 [K02737; EC 3.4.25.1]
  PSMB6 (138414934): 20S proteasome subunit beta 1 [K02738; EC 3.4.25.1]
  PSMD2 (138435058): 26S proteasome regulatory subunit N1 [K03028]
  PSMD14 (138432798): 26S proteasome regulatory subunit N11 [K03030]
  PSMD8 (138418833): 26S proteasome regulatory subunit N12 [K03031]
  PSMD3 (138415174): 26S proteasome regulatory subunit N3 [K03033]
  PSMD12 (138415304): 26S proteasome regulatory subunit N5 [K03035]
  PSMD11 (138447242): 26S proteasome regulatory subunit N6 [K03036]
  PSMD6 (138424592): 26S proteasome regulatory subunit N7 [K03037]
  PSMC1 (138443232): 26S proteasome regulatory subunit 4 isoform X1 [K03062]
  PSMC6 (138443304): 26S proteasome regulatory subunit T4 [K03064]
  PSMC3 (138420712): 26S proteasome regulatory subunit T5 [K03065]
  TNF (138425411): tumor necrosis factor superfamily, member 2 [K03156]
  TNFRSF1A (138437883): tumor necrosis factor receptor superfamily member 1A [K03158]
  TRAF2 (138435304): TNF receptor-associated factor 2 [K03173; EC 2.3.2.27]
  138432526: translation initiation factor 2 subunit 1 [K03237]
  EIF2S1 (138443828): translation initiation factor 2 subunit 1 [K03237]
  CAT (138420972): catalase [K03781; EC 1.11.1.6]
  ND1 (11029996): NADH-ubiquinone oxidoreductase chain 1 [K03878; EC 7.1.1.2]
  ND3 (11030003): NADH-ubiquinone oxidoreductase chain 3 [K03880; EC 7.1.1.2]
  ND4 (11030005): NADH-ubiquinone oxidoreductase chain 4 [K03881; EC 7.1.1.2]
  ND6 (11030008): NADH-ubiquinone oxidoreductase chain 6 [K03884; EC 7.1.1.2]
  NDUFS1 (138434145): NADH dehydrogenase (ubiquinone) Fe-S protein 1 [K03934; EC 7.1.1.2]
  NDUFS4 (138422015): NADH dehydrogenase (ubiquinone) Fe-S protein 4 [K03937]
  NDUFS5 (138438875): NADH dehydrogenase (ubiquinone) Fe-S protein 5 [K03938]
  NDUFS8 (138426768): NADH dehydrogenase (ubiquinone) Fe-S protein 8 [K03941; EC 7.1.1.2]
  NDUFV1 (138426547): NADH dehydrogenase (ubiquinone) flavoprotein 1 [K03942; EC 7.1.1.2]
  NDUFV2 (138428212): NADH dehydrogenase (ubiquinone) flavoprotein 2 [K03943; EC 7.1.1.2]
  NDUFA2 (138441379): NADH dehydrogenase (ubiquinone) 1 alpha subcomplex subunit 2 [K03946]
  138418706: NADH dehydrogenase (ubiquinone) 1 alpha subcomplex subunit 5 [K03949]
  NDUFA5 (138438900): NADH dehydrogenase (ubiquinone) 1 alpha subcomplex subunit 5 [K03949]
  NDUFA8 (138436647): NADH dehydrogenase (ubiquinone) 1 alpha subcomplex subunit 8 [K03952]
  NDUFA9 (138436024): NADH dehydrogenase (ubiquinone) 1 alpha subcomplex subunit 9 [K03953]
  NDUFAB1 (138429156): NADH dehydrogenase (ubiquinone) 1 alpha/beta subcomplex 1, acyl-carrier protein [K03955]
  NDUFB2 (138439566): NADH dehydrogenase (ubiquinone) 1 beta subcomplex subunit 2 [K03958]
  NDUFB3 (138434110): NADH dehydrogenase (ubiquinone) 1 beta subcomplex subunit 3 [K03959]
  NDUFB5 (138435279): NADH dehydrogenase (ubiquinone) 1 beta subcomplex subunit 5 [K03961]
  NDUFB8 (138427496): NADH dehydrogenase (ubiquinone) 1 beta subcomplex subunit 8 [K03964]
  NDUFB10 (138429241): NADH dehydrogenase (ubiquinone) 1 beta subcomplex subunit 10 [K03966]
  138421874: NADH dehydrogenase (ubiquinone) 1 subunit C1 [K03967]
  PPP3CB (138430154): serine/threonine-protein phosphatase 2B catalytic subunit [K04348; EC 3.1.3.16]
  PPP3CC (138433400): serine/threonine-protein phosphatase 2B catalytic subunit [K04348; EC 3.1.3.16]
  PPP3CA (138442368): serine/threonine-protein phosphatase 2B catalytic subunit [K04348; EC 3.1.3.16]
  ATF4 (138437921): cyclic AMP-dependent transcription factor ATF-4 [K04374]
  138445340: cyclic AMP-dependent transcription factor ATF-4 [K04374]
  CASP9 (138416571): caspase 9 [K04399; EC 3.4.22.62]
  MAP3K5 (138444875): mitogen-activated protein kinase kinase kinase 5 [K04426; EC 2.7.11.25]
  MAP2K3 (138415043): mitogen-activated protein kinase kinase 3 [K04432; EC 2.7.12.2]
  MAPK13 (138425840): p38 MAP kinase [K04441; EC 2.7.11.24]
  MAPK11 (138436199): p38 MAP kinase [K04441; EC 2.7.11.24]
  MAPK12 (138436200): p38 MAP kinase [K04441; EC 2.7.11.24]
  TP53 (138447469): tumor protein p53 [K04451]
  DDIT3 (138437490): DNA damage-inducible transcript 3 [K04452]
  UBQLN4 (138415828): ubiquilin [K04523]
  UBQLN3 (138420455): ubiquilin [K04523]
  UBQLN1 (138433345): ubiquilin [K04523]
  UBQLN2 (138930228): ubiquilin [K04523]
  SOD1 (138418312): superoxide dismutase, Cu-Zn family [K04565; EC 1.15.1.1]
  CCS (138427089): copper chaperone for superoxide dismutase [K04569]
  BCL2L1 (138417627): Bcl-2-like 1 (apoptosis regulator Bcl-X) [K04570]
  NEFM (138432587): neurofilament medium polypeptide (neurofilament 3) [K04573]
  NEFH (138422384): neurofilament heavy polypeptide [K04574]
  ALS2 (138434112): amyotrophic lateral sclerosis 2 protein [K04575]
  BID (138437904): BH3 interacting domain death agonist [K04726]
  ERBB4 (138434178): receptor tyrosine-protein kinase erbB-4 [K05085; EC 2.7.10.1]
  TNFRSF1B (138416043): tumor necrosis factor receptor superfamily member 1B [K05141]
  GRIA2 (138422547): glutamate receptor 2 [K05198]
  GRIN2A (138428704): glutamate receptor ionotropic, NMDA 2A [K05209]
  GRIN2C (138415400): glutamate receptor ionotropic, NMDA 2C [K05211]
  GRIN2D (138419019): glutamate receptor ionotropic, NMDA 2D [K05212]
  TBK1 (138437440): TANK-binding kinase 1 [K05410; EC 2.7.11.10]
  NRG2 (138440387): neuregulin 2 [K05456]
  NRG3 (138429961): neuregulin 3 [K05457]
  PINK1 (138434419): PTEN induced putative kinase 1 [K05688; EC 2.7.11.1]
  ACTG1 (138414465): actin beta/gamma 1 [K05692]
  ACTB (138428999): actin beta/gamma 1 [K05692]
  PFN2 (138425263): profilin [K05759]
  PFN4 (138436710): profilin [K05759]
  PFN3 (138441187): profilin [K05759]
  PFN1 (138447409): profilin [K05759]
  138930706: profilin [K05759]
  VDAC1 (138441289): voltage-dependent anion channel protein 1 [K05862]
  PPP3R2 (138434517): serine/threonine-protein phosphatase 2B regulatory subunit [K06268]
  PPP3R1 (138436801): serine/threonine-protein phosphatase 2B regulatory subunit [K06268]
  ADRM1 (138417086): 26S proteasome regulatory subunit N13 [K06691]
  MTOR (138416056): serine/threonine-protein kinase mTOR [K07203; EC 2.7.11.1]
  TUBB1 (138417592): tubulin beta [K07375]
  138418555: tubulin beta [K07375]
  TUBB2B (138425276): tubulin beta [K07375]
  138425279: tubulin beta [K07375]
  TUBB (138425473): tubulin beta [K07375]
  TUBB6 (138428366): tubulin beta [K07375]
  TUBB4B (138435257): tubulin beta [K07375]
  TUBB4A (138440232): tubulin beta [K07375]
  PRPH (138438204): peripherin [K07607]
  RAB1A (138436818): Ras-related protein Rab-1A [K07874]
  RAB5A (138436662): Ras-related protein Rab-5A [K07887]
  RAB8A (138440797): Ras-related protein Rab-8A [K07901]
  ULK2 (138414998): serine/threonine-protein kinase ULK2 [K08269; EC 2.7.11.1]
  ATG13 (138420686): autophagy-related protein 13 [K08331]
  PIK3R4 (138428075): phosphoinositide-3-kinase, regulatory subunit 4 [K08333; EC 2.7.11.1]
  BECN2 (138415821): beclin [K08334]
  BECN1 (138447613): beclin [K08334]
  ERN1 (138414397): serine/threonine-protein kinase/endoribonuclease IRE1 [K08852; EC 2.7.11.1, 3.1.26.-]
  EIF2AK3 (138435550): eukaryotic translation initiation factor 2-alpha kinase 3 [K08860; EC 2.7.11.1]
  XBP1 (138422378): X box-binding protein 1 [K09027]
  ATF6 (138417187): cyclic AMP-dependent transcription factor ATF-6 alpha [K09054]
  TPR (138415726): nucleoprotein TPR [K09291]
  HSPA5 (138436601): endoplasmic reticulum chaperone BiP [K09490; EC 5.6.1.10]
  KIF5B (138417452): kinesin family member 5 (plus-end-directed kinesin ATPase) [K10396; EC 5.6.1.3]
  KIF5C (138433964): kinesin family member 5 (plus-end-directed kinesin ATPase) [K10396; EC 5.6.1.3]
  KIF5A (138437484): kinesin family member 5 (plus-end-directed kinesin ATPase) [K10396; EC 5.6.1.3]
  KLC3 (138418169): kinesin light chain [K10407]
  KLC1 (138423683): kinesin light chain [K10407]
  KLC4 (138425984): kinesin light chain [K10407]
  KLC2 (138426778): kinesin light chain [K10407]
  DNAH17 (138414485): dynein axonemal heavy chain [K10408]
  DNAH2 (138414953): dynein axonemal heavy chain [K10408]
  138415814: dynein axonemal heavy chain [K10408]
  DNAH5 (138421705): dynein axonemal heavy chain [K10408]
  DNAH10 (138422567): dynein axonemal heavy chain [K10408]
  DNAH12 (138424172): dynein axonemal heavy chain [K10408]
  DNAH1 (138424342): dynein axonemal heavy chain [K10408]
  DNAH8 (138425857): dynein axonemal heavy chain [K10408]
  DNAH3 (138429128): dynein axonemal heavy chain [K10408]
  DNAH7 (138432846): dynein axonemal heavy chain [K10408]
  DNAH6 (138436844): dynein axonemal heavy chain [K10408]
  DNAH11 (138439198): dynein axonemal heavy chain [K10408]
  DNAH9 (138447526): dynein axonemal heavy chain [K10408]
  DNAL1 (138443885): dynein axonemal light chain 1 [K10411]
  DCTN3 (138432574): dynactin 3 [K10425]
  DCTN4 (138441443): dynactin 4 [K10426]
  DCTN5 (138429161): dynactin 5 [K10427]
  DCTN6 (138430969): dynactin 6 [K10428]
  SETX (138435396): ATP-dependent RNA/DNA helicase, senataxin [K10706; EC 5.6.2.5, 5.6.2.3]
  VAPB (138417604): vesicle-associated membrane protein-associated protein B [K10707]
  SEM1 (138439155): 26 proteasome complex subunit DSS1 [K10881]
  DNAI2 (138415429): dynein axonemal intermediate chain 2 [K11143]
  138424825: NADH dehydrogenase (ubiquinone) 1 beta subcomplex subunit 11 [K11351]
  NDUFB11 (138930292): NADH dehydrogenase (ubiquinone) 1 beta subcomplex subunit 11 [K11351]
  NDUFA12 (138437264): NADH dehydrogenase (ubiquinone) 1 alpha subcomplex subunit 12 [K11352]
  NDUFA13 (138440079): NADH dehydrogenase (ubiquinone) 1 alpha subcomplex subunit 13 [K11353]
  HDAC6 (138930269): histone deacetylase 6 [K11407; EC 3.5.1.98]
  TOMM40L (138417101): mitochondrial import receptor subunit TOM40 [K11518]
  TOMM40 (138418704): mitochondrial import receptor subunit TOM40 [K11518]
  138432653: TRAF family member-associated NF-kappa-B activator [K12650]
  TANK (138432799): TRAF family member-associated NF-kappa-B activator [K12650]
  ALYREF (138414460): THO complex subunit 4 [K12881]
  NCBP1 (138433441): nuclear cap-binding protein subunit 1 [K12882]
  SRSF3 (138425503): serine/arginine-rich splicing factor 3 [K12892]
  SRSF7 (138437026): serine/arginine-rich splicing factor 7 [K12896]
  FUS (138429419): RNA-binding protein FUS [K13098]
  HNRNPA2B1 (138439393): heterogeneous nuclear ribonucleoprotein A2/B1 [K13158]
  MATR3 (138441349): matrin 3 [K13213]
  NOS1 (138422122): nitric-oxide synthase, brain [K13240; EC 1.14.13.39]
  NOS2 (138414881): nitric-oxide synthase, inducible [K13241; EC 1.14.13.39]
  VCP (138433498): transitional endoplasmic reticulum ATPase [K13525]
  SEC13 (138424281): protein transport protein SEC13 [K14004]
  NXT1 (138416967): NTF2-related export protein 1/2 [K14285]
  138426543: NTF2-related export protein 1/2 [K14285]
  NXT2 (138930549): NTF2-related export protein 1/2 [K14285]
  NUP50 (138436167): nuclear pore complex protein Nup50 [K14295]
  NUP153 (138425437): nuclear pore complex protein Nup153 [K14296]
  SEH1L (138929812): nucleoporin SEH1 [K14299]
  NUP133 (138430392): nuclear pore complex protein Nup133 [K14300]
  NUP107 (138437399): nuclear pore complex protein Nup107 [K14301]
  NUP160 (138421382): nuclear pore complex protein Nup160 [K14303]
  NUP85 (138414522): nuclear pore complex protein Nup85 [K14304]
  NUP62 (138419102): nuclear pore complex protein Nup62 [K14306]
  NUP62CL (138931215): nuclear pore complex protein Nup62 [K14306]
  NUP58 (138446888): nucleoporin p58/p45 [K14307]
  NUP54 (138442654): nuclear pore complex protein Nup54 [K14308]
  NUP93 (138418475): nuclear pore complex protein Nup93 [K14309]
  NUP188 (138436542): nuclear pore complex protein Nup188 [K14311]
  NUP155 (138421607): nuclear pore complex protein Nup155 [K14312]
  NUP210L (138414978): nuclear pore complex protein Nup210 [K14314]
  NUP210 (138424765): nuclear pore complex protein Nup210 [K14314]
  NDC1 (138441348): nucleoporin NDC1 [K14315]
  POM121L2 (138425032): nuclear pore complex protein Nup121 [K14316]
  POM121C (138429486): nuclear pore complex protein Nup121 [K14316]
  ACTR1A (138427506): centractin [K16575]
  ACTR1B (138437145): centractin [K16575]
  ACTR10 (138443760): actin-related protein 10 [K16576]
  ANXA7 (138430156): annexin A7/11 [K17095]
  ANXA11 (138430213): annexin A7/11 [K17095]
  RB1CC1 (138445763): RB1-inducible coiled-coil protein 1 [K17589]
  ATG14 (138443748): beclin 1-associated autophagy-related key regulator [K17889]
  ATG2B (138423476): autophagy-related protein 2 [K17906]
  ATG2A (138427010): autophagy-related protein 2 [K17906]
  WIPI1 (138414584): autophagy-related protein 18 [K17908]
  WIPI2 (138429318): autophagy-related protein 18 [K17908]
  GLE1 (138435418): nucleoporin GLE1 [K18723]
  ATG101 (138435761): autophagy-related protein 101 [K19730]
  MCU (138430137): calcium uniporter protein, mitochondrial [K20858]
  NRBF2 (138430059): nuclear receptor-binding factor 2 [K21246]
  ULK1 (138422700): serine/threonine-protein kinase ULK1 [K21357; EC 2.7.11.1]
  CHCHD10 (138422262): coiled-coil-helix-coiled-coil-helix domain-containing protein 10 [K22759]
  FIG4 (138444756): phosphatidylinositol 3,5-bisphosphate 5-phosphatase [K22913; EC 3.1.3.-]
  TARDBP (138416060): TAR DNA-binding protein 43 [K23600]
  C9orf72 (138432697): guanine nucleotide exchange protein C9orf72 [K23609]
  WDR41 (138443287): WD repeat-containing protein 41 [K23610]
  SMCR8 (138415034): guanine nucleotide exchange protein SMCR8 [K23611]
  ATXN2 (138422658): ataxin-2 [K23625]
  ATXN2L (138428955): ataxin-2 [K23625]
